Organism: Edaphosphingomonas laterariae. Proteins placed by automatic annotation (unreviewed entries).

Sub-pathway: AMP from IMP
Step 1 of 2: adenylosuccinate synthase (EC 6.3.4.4). Genes: purA (SAMN06295912_10453, A0A239DDF9)
  IMP + L-aspartate + GTP = N(6)-(1,2-dicarboxyethyl)-AMP + GDP + phosphate + 2 H(+) [RHEA:15753]
Step 2 of 2: adenylosuccinate lyase (EC 4.3.2.2). Genes: SAMN06295912_10198 (A0A239BEB8)
  (2S)-2-[5-amino-1-(5-phospho-beta-D-ribosyl)imidazole-4-carboxamido]succinate = 5-amino-1-(5-phospho-beta-D-ribosyl)imidazole-4-carboxamide + fumarate [RHEA:23920]
  N(6)-(1,2-dicarboxyethyl)-AMP = fumarate + AMP [RHEA:16853]

Pathway: AMP biosynthesis via de novo pathway (purine metabolism) in Edaphosphingomonas laterariae.
